Fatty acid biosynthesis in Hoylesella oralis ATCC 33269

Class: Lipid metabolism. Proteins placed by automatic annotation (unreviewed entries).

Member: beta-ketoacyl-[acyl-carrier-protein] synthase III (EC 2.3.1.180). Genes: fabH (HMPREF0663_10083, E7RLT3)
  malonyl-[ACP] + acetyl-CoA + H(+) = 3-oxobutanoyl-[ACP] + CO2 + CoA [RHEA:12080]
Member: 3-oxoacyl-[acyl-carrier-protein] reductase (EC 1.1.1.100). Genes: fabG (HMPREF0663_10744, E7RNJ3)
  a (3R)-hydroxyacyl-[ACP] + NADP(+) = a 3-oxoacyl-[ACP] + NADPH + H(+) [RHEA:17397]
Member: beta-ketoacyl-[acyl-carrier-protein] synthase I (EC 2.3.1.41); beta-ketoacyl-[acyl-carrier-protein] synthase II (EC 2.3.1.179). Genes: fabF (HMPREF0663_10431, E7RMT1)
  a fatty acyl-[ACP] + malonyl-[ACP] + H(+) = a 3-oxoacyl-[ACP] + holo-[ACP] + CO2 [RHEA:22836]
  (9Z)-hexadecenoyl-[ACP] + malonyl-[ACP] + H(+) = 3-oxo-(11Z)-octadecenoyl-[ACP] + holo-[ACP] + CO2 [RHEA:55040]
Other members. Genes: acpP (HMPREF0663_10430, E7RMT0)
